Organism: Cyphellophora europaea CBS 101466. Proteins placed by automatic annotation (unreviewed entries).

Sub-pathway: L-homocysteine from S-adenosyl-L-homocysteine
Step 1 of 1: adenosylhomocysteinase (EC 3.13.2.1). Genes: HMPREF1541_10502 (W2S6L1)
  S-adenosyl-L-homocysteine + H2O = L-homocysteine + adenosine [RHEA:21708]

Pathway: L-homocysteine biosynthesis (amino-acid biosynthesis) in Cyphellophora europaea CBS 101466.
